Folate biosynthesis in Salinibacter ruber M8

Genome GCF_000090405.2 (Other_Bacteria); 8 of 9 orthologous groups present.

- FolE, GTP cyclohydrolase I (COG0302; EC 3.5.4.16): SRM_RS15430 (WP_013062927.1, 218 aa)
  GTP + H2O = 7,8-dihydroneopterin 3'-triphosphate + formate + H(+)
- NIF3, GTP cyclohydrolase II (COG0327; EC 3.5.4.16): SRM_RS11980 (WP_231847123.1, 385 aa)
  GTP + H2O = 7,8-dihydroneopterin 3'-triphosphate + formate + H(+)
- PhoA, Alkaline phosphatase (COG1785; EC 3.1.3.1): SRM_RS02070 (WP_231847261.1, 462 aa), SRM_RS13700 (WP_231847172.1, 493 aa)
  a phosphate monoester + H2O = an alcohol + phosphate
- FolB, Dihydroneopterin aldolase (COG1539; EC 4.1.2.25): SRM_RS05035 (WP_011403527.1, 142 aa)
  7,8-dihydroneopterin = 6-hydroxymethyl-7,8-dihydropterin + glycolaldehyde
- FolK, 7,8-dihydro-6-hydroxymethylpterin-pyrophosphokinase (COG0801; EC 2.7.6.3): SRM_RS06055 (WP_011403715.1, 184 aa)
  6-hydroxymethyl-7,8-dihydropterin + ATP = (7,8-dihydropterin-6-yl)methyl diphosphate + AMP + H(+)
- FolP, Dihydropteroate synthase (COG0294; EC 2.5.1.15): SRM_RS11130 (WP_148278431.1, 305 aa)
  (7,8-dihydropterin-6-yl)methyl diphosphate + 4-aminobenzoate = 7,8-dihydropteroate + diphosphate
- FolC, Folylpolyglutamate synthase/Dihydrofolate synthase (COG0285; EC 6.3.2.12;EC 6.3.2.17): SRM_RS13520 (WP_013062619.1, 435 aa)
  7,8-dihydropteroate + L-glutamate + ATP = 7,8-dihydrofolate + ADP + phosphate + H(+); (6S)-5,6,7,8-tetrahydrofolyl-(gamma-L-Glu)(n) + L-glutamate + ATP = (6S)-5,6,7,8-tetrahydrofolyl-(gamma-L-Glu)(n+1) + ADP + phosphate + H(+)
- FolA, Dihydrofolate reductase (COG0262; EC 1.5.1.3): SRM_RS02980 (WP_103016487.1, 169 aa)
  (6S)-5,6,7,8-tetrahydrofolate + NADP(+) = 7,8-dihydrofolate + NADPH + H(+)
Not found in this genome: FolE2 (COG1469)
